Lipid metabolism > fatty acid biosynthesis > acetyl-CoA generation
Marchantia polymorpha, MapMan bin assignment (PLAZA 5.0)

Identifier: 5.1.2
Parent bin: Lipid metabolism > fatty acid biosynthesis
Child terms with annotated genes: Lipid metabolism > fatty acid biosynthesis > acetyl-CoA generation > plastidial pyruvate kinase (3); Lipid metabolism > fatty acid biosynthesis > acetyl-CoA generation > plastidial pyruvate dehydrogenase complex (4); Lipid metabolism > fatty acid biosynthesis > acetyl-CoA generation > plastidial acetyl-CoA synthetase (2); Lipid metabolism > fatty acid biosynthesis > acetyl-CoA generation > malonyl-CoA decarboxylase (1)

Lipid metabolism > fatty acid biosynthesis > acetyl-CoA generation > plastidial pyruvate kinase (3):
Mapoly0070s0058 Mapoly0046s0082 Mapoly0065s0034

Lipid metabolism > fatty acid biosynthesis > acetyl-CoA generation > plastidial pyruvate dehydrogenase complex (4):
Mapoly0041s0151, Mapoly0086s0041, Mapoly0005s0206, Mapoly0052s0126

Lipid metabolism > fatty acid biosynthesis > acetyl-CoA generation > plastidial acetyl-CoA synthetase (2):
- Mapoly0024s0068
- Mapoly0041s0059

Lipid metabolism > fatty acid biosynthesis > acetyl-CoA generation > malonyl-CoA decarboxylase (1):
- Mapoly0112s0027
